Polyketide sugar unit biosynthesis - Stenotrophomonas cyclobalanopsidis
KEGG pathway scyc00523
Organism: Stenotrophomonas cyclobalanopsidis (Prokaryotes > Bacteria > other Gammaproteobacteria > Stenotrophomonas)
Genes are placed on KEGG's reference pathway by orthology. The organism may not use every step.
Only part of this genome's gene assignments is listed here.
Class: Metabolism > Metabolism of terpenoids and polyketides

[dTDP-L-Rha biosynthesis, Glc-1P => dTDP-L-Rha (module M00793, complete in this genome)]
1) D-Glucose 1-phosphate => dTDP-glucose. dTTP + D-Glucose 1-phosphate <=> Diphosphate + dTDP-glucose (R02328, EC 2.7.7.24). Catalysed by glucose-1-phosphate thymidylyltransferase: rfbA (AB1723_18090).
2) dTDP-glucose => dTDP-4-oxo-6-deoxy-D-glucose. dTDP-glucose <=> dTDP-4-oxo-6-deoxy-D-glucose + H2O (R06513, EC 4.2.1.46). Catalysed by dTDP-glucose 4,6-dehydratase: rfbB (AB1723_18085).
3) dTDP-4-oxo-6-deoxy-D-glucose <=> dTDP-4-dehydro-beta-L-rhamnose (R06514, EC 5.1.3.13). Catalysed by dTDP-4-dehydrorhamnose 3,5-epimerase: rfbC (AB1723_18095).
4) dTDP-4-dehydro-beta-L-rhamnose => dTDP-L-rhamnose. dTDP-L-rhamnose + NADP+ <=> dTDP-4-dehydro-beta-L-rhamnose + NADPH + H+ (R02777, EC 1.1.1.133). Catalysed by dTDP-4-dehydrorhamnose reductase: rfbD (AB1723_18100).

[Modules complete in this genome]
- dTDP-L-Rha biosynthesis, Glc-1P => dTDP-L-Rha (M00793)
